Selenocysteinyl-tRNA(Sec) biosynthesis in Tenuibacillus multivorans

Class: Aminoacyl-tRNA biosynthesis. Proteins placed by automatic annotation (unreviewed entries).

Sub-pathway: L-seryl-tRNA(Sec) from L-serine and tRNA(Sec)
Step 1 of 1: serine--tRNA ligase (EC 6.1.1.11). Genes: serS (SAMN05216498_0602, A0A1G9W4Q5)
  tRNA(Ser) + L-serine + ATP = L-seryl-tRNA(Ser) + AMP + diphosphate + H(+) [RHEA:12292]
  tRNA(Sec) + L-serine + ATP = L-seryl-tRNA(Sec) + AMP + diphosphate + H(+) [RHEA:42580]

Sub-pathway: selenocysteinyl-tRNA(Sec) from L-seryl-tRNA(Sec) (bacterial route)
Step 1 of 1: L-seryl-tRNA(Sec) selenium transferase (EC 2.9.1.1). Genes: selA (SAMN05216498_2544, A0A1H0CI11)
  L-seryl-tRNA(Sec) + selenophosphate + H(+) = L-selenocysteinyl-tRNA(Sec) + phosphate [RHEA:22728]
